LPS lipid A biosynthesis in Paenibacillus borealis

Class: Bacterial outer membrane biogenesis. Proteins placed by automatic annotation (unreviewed entries).

Member: glucosamine-1-phosphate N-acetyltransferase (EC 2.3.1.157); UDP-N-acetylglucosamine diphosphorylase (EC 2.7.7.23). Genes: glmU (PBOR_00190, A0A089L268)
  alpha-D-glucosamine 1-phosphate + acetyl-CoA = N-acetyl-alpha-D-glucosamine 1-phosphate + CoA + H(+) [RHEA:13725]
  N-acetyl-alpha-D-glucosamine 1-phosphate + UTP + H(+) = UDP-N-acetyl-alpha-D-glucosamine + diphosphate [RHEA:13509]
